L-tryptophan biosynthesis in Pseudooceanicola sediminis

Class: Amino-acid biosynthesis. Proteins placed by automatic annotation (unreviewed entries).

Sub-pathway: L-tryptophan from chorismate
Step 1 of 5: anthranilate synthase (EC 4.1.3.27). Genes: DL237_10410 (A0A399J206)
  chorismate + L-glutamine = anthranilate + pyruvate + L-glutamate + H(+) [RHEA:21732]
Step 2 of 5: anthranilate phosphoribosyltransferase (EC 2.4.2.18). Genes: trpD (DL237_05935, A0A399J2M3)
  N-(5-phospho-beta-D-ribosyl)anthranilate + diphosphate = 5-phospho-alpha-D-ribose 1-diphosphate + anthranilate [RHEA:11768]
Step 3 of 5: phosphoribosylanthranilate isomerase (EC 5.3.1.24). Genes: trpF (DL237_14715, A0A399IXM0)
  N-(5-phospho-beta-D-ribosyl)anthranilate = 1-(2-carboxyphenylamino)-1-deoxy-D-ribulose 5-phosphate [RHEA:21540]
Step 4 of 5: indole-3-glycerol-phosphate synthase (EC 4.1.1.48). Genes: trpC (DL237_05945, A0A399J301)
  1-(2-carboxyphenylamino)-1-deoxy-D-ribulose 5-phosphate + H(+) = (1S,2R)-1-C-(indol-3-yl)glycerol 3-phosphate + CO2 + H2O [RHEA:23476]
Step 5 of 5: tryptophan synthase (EC 4.2.1.20). Genes: trpA (DL237_14665, A0A399IXL2), trpB (DL237_14700, A0A399IY69)
  (1S,2R)-1-C-(indol-3-yl)glycerol 3-phosphate + L-serine = D-glyceraldehyde 3-phosphate + L-tryptophan + H2O [RHEA:10532]
